EMBL GEMs Helcococcus kunzii ATCC 51366: Reactions with no subsystem
Organism: Helcococcus kunzii ATCC 51366
14 reactions and 9 genes.

1. Alcohol dehydrogenase (propanol), EC 1.1.1.202
   NAD+ + 1-Propanol <-> H+ + NADH + Propanal  (cytosol)
   Genes: HMPREF9709_RS02515

2. Alcohol dehydrogenase (butanol) NADP depnedent, EC 1.1.1, 1.1.1.-, 1.1.1.1
   NADP+ + Butanol -> Butanal + H+ + NADPH  (cytosol)

3. LL-diaminopimelate aminotransferase, EC 2.6.1.83
   LL-2,6-Diaminoheptanedioate + 2-Oxoglutarate -> L-Glutamate + H+ + H2O + 2,3,4,5-Tetrahydrodipicolinate  (cytosol)

4. Biomass reaction
   0.000215957 10-Formyltetrahydrofolate + 0.497466 L-Alanine + 0.000215957 S-Adenosyl-L-methionine + 0.286451 L-Arginine + 0.233442 L-Asparagine + 0.233442 L-Aspartate + 52.4155 ATP + 0.00504062 Calcium + 0.00504062 Chloride + 0.000557809 CoA + 9.68419e-05 Co2+ + 0.129292 CTP + 0.000686609 Cu2+ + 0.0886878 L-Cysteine + 0.0253397 DATP + 0.0261638 DCTP + 0.0261638 DGTP + 0.0253397 DTTP + 0.000215957 FAD + 0.00650293 Fe2+ + 0.00756142 Fe3+ + 0.254849 L-Glutamine + 0.254849 L-Glutamate + 0.59329 Glycine + 0.208303 GTP + 47.0666 H2O + 0.0917461 L-Histidine + 0.281354 L-Isoleucine + 0.189029 Potassium + 0.436303 L-Leucine + 0.332324 L-Lysine + 0.148832 L-Methionine + 0.00840103 Magnesium + 0.000215957 5,10-Methylenetetrahydrofolate + 0.000669178 Mn2+ + 9.68419e-05 Menaquinol 8 + 0.00177318 NAD+ + 0.000432883 NADP+ + 0.179414 L-Phenylalanine + 0.214074 L-Proline + 0.000215957 Pyridoxal 5'-phosphate + 0.000215957 Riboflavin + 0.208977 L-Serine + 0.004201 Sulfate + 0.000215957 5,6,7,8-Tetrahydrofolate + 0.000215957 Thiamine diphosphate + 0.245675 L-Threonine + 0.0550478 L-Tryptophan + 0.133541 L-Tyrosine + 0.0968419 Undecaprenyl-diphospho-N-acetylmuramoyl-(N-acetylglucosamine)-L-ala-D-glu-meso-2,6-diaminopimeloyl-D-ala-D-ala + 0.139553 UTP + 0.409798 L-Valine + 0.000330231 Zinc -> 52.2462 ADP + 52.2462 H+ + 52.242 Phosphate + 0.749462 Diphosphate  (cytosol)

5. Glutaredoxin reductase, EC 1.8.4.2
   Glutaredoxin (oxidized) + 2 Reduced glutathione -> Glutaredoxin (reduced) + Oxidized glutathione  (cytosol)
   Genes: HMPREF9709_RS00875

6. SCYSSL
   2 Reduced glutathione + S-Sulfo-L-cysteine <-> L-Cysteine + Oxidized glutathione + H+ + Sulfite  (cytosol)

7. Hydroxymethylglutaryl CoA synthase (ir), EC 2.3.3.10
   Acetoacetyl-CoA + Acetyl-CoA + H2O -> CoA + H+ + Hydroxymethylglutaryl CoA  (cytosol)
   Genes: HMPREF9709_RS09565

8. Hydroxymethylglutaryl CoA reductase (ir), EC 1.1.1.34
   2 H+ + 2 NADPH + Hydroxymethylglutaryl CoA -> CoA + 2 NADP+ + R Mevalonate  (cytosol)
   Genes: HMPREF9709_RS03890

9. IMP cyclohydrolase, EC 3.5.4.10
   5-Formamido-1-(5-phospho-D-ribosyl)imidazole-4-carboxamide -> H2O + IMP  (cytosol)
   Genes: purH

10. Nicotinate phosphoribosyltransferase
   Nicotinate D-ribonucleotide + Diphosphate <-> H+ + Nicotinate + 5-Phospho-alpha-D-ribose 1-diphosphate  (cytosol)

11. Phosphoglycerate kinase
   3-Phospho-D-glyceroyl phosphate + ADP <-> 3-Phospho-D-glycerate + ATP  (cytosol)
   Genes: HMPREF9709_RS03530

12. Phosphoglycerate mutase, EC 5.4.2.12
   3-Phospho-D-glycerate <-> D-Glycerate 2-phosphate  (cytosol)
   Genes: gpmI or HMPREF9709_RS07745

13. Cystathionine b lyase
   H2O + L Cystathionine -> L-Homocysteine + Ammonium + Pyruvate  (cytosol)
   Genes: HMPREF9709_RS03600

14. Cystathionine b synthase
   L-Homocysteine + L-Serine -> H2O + L Cystathionine  (cytosol)